Phytohormone action > signalling peptides > NCRP (non-cysteine-rich-peptide) category > PIP/PIPL-peptide activity > PIP/PIPL peptide receptor (RLK7)
Aegilops tauschii, MapMan bin assignment (PLAZA 5.0)

Identifier: 11.10.1.1.2
Parent bin: Phytohormone action > signalling peptides > NCRP (non-cysteine-rich-peptide) category > PIP/PIPL-peptide activity

Genes assigned to this bin (1):
- AET5Gv20037500
